Organism: Sphaerobacter thermophilus DSM 20745. Proteins placed by automatic annotation (unreviewed entries).

Member: glucose-1-phosphate adenylyltransferase (EC 2.7.7.27). Genes: glgC (Sthe_1838, D1C4V4)
  alpha-D-glucose 1-phosphate + ATP + H(+) = ADP-alpha-D-glucose + diphosphate [RHEA:12120]
Other members. Genes: glgB (Sthe_1091, D1C2R0)

Pathway: glycogen biosynthesis (glycan biosynthesis) in Sphaerobacter thermophilus DSM 20745.
